Organism: Eucalyptus grandis
Source: MapMan bin assignment (PLAZA 5.0)

DCMP deaminase (1):
LOC104416874

Deoxyuridine triphosphatase (1):
LOC104448747

Deoxyguanidine triphosphatase (1):
LOC104422602

MapMan bin: Nucleotide metabolism > deoxynucleotides > catabolism
Identifier: 6.3.3
Parent bin: Nucleotide metabolism > deoxynucleotides
Child terms with annotated genes: Nucleotide metabolism > deoxynucleotides > catabolism > dCMP deaminase (1); Nucleotide metabolism > deoxynucleotides > catabolism > deoxyuridine triphosphatase (DUT) (1); Nucleotide metabolism > deoxynucleotides > catabolism > deoxyguanidine triphosphatase (VEN4) (1)
